Organism: Triticum aestivum
Source: MapMan bin assignment (PLAZA 5.0)

Genes assigned to this bin (2):
- LOC123113065 (protein PEROXIN-4)
- LOC123104782 (protein PEROXIN-4)

MapMan bin: Protein translocation > peroxisome > importomer translocation system > receptor monoubiquitination system > ubiquitin conjugating component Pex4
Identifier: 23.4.1.3.1
Parent bin: Protein translocation > peroxisome > importomer translocation system > receptor monoubiquitination system
